A KEGG organism pathway
Organism: Chryseotalea sp. WA131a (Prokaryotes > Bacteria > Bacteroidota > Chryseotalea)
Derived from the reference map by orthology, which does not show that the pathway is active here.
Only part of this genome's gene assignments is listed here.

Reaction sequence 1 (genes listed for only part of it)
1. Pyruvate => (R)-2-Methylmalate. Reaction R07399.
2. (R)-2-Methylmalate <=> 2-Methylmaleate. (R)-2-Methylmalate <=> 2-Methylmaleate + H2O (R03896, EC 4.2.1.35). Catalysed by 3-isopropylmalate/(R)-2-methylmalate dehydratase large subunit: leuC (KA713_18750); 3-isopropylmalate/(R)-2-methylmalate dehydratase small subunit: leuD (KA713_18745).
3. 2-Methylmaleate <=> D-erythro-3-Methylmalate. 2-Methylmaleate + H2O <=> D-erythro-3-Methylmalate (R03898, EC 4.2.1.35). Catalysed by 3-isopropylmalate/(R)-2-methylmalate dehydratase large subunit: leuC; 3-isopropylmalate/(R)-2-methylmalate dehydratase small subunit: leuD.
4. D-erythro-3-Methylmalate <=> 2-Oxobutanoate. 2-Oxobutanoate + CO2 + NADH + H+ <=> D-erythro-3-Methylmalate + NAD+ (R00994, EC 1.1.1.85). Catalysed by 3-isopropylmalate dehydrogenase: leuB (KA713_18740).

Further reactions
  Pyruvate => (S)-2-Acetolactate. (S)-2-Acetolactate + CO2 <=> 2 Pyruvate (R00226, EC 2.2.1.6). Catalysed by acetolactate synthase I/II/III large subunit: ilvB (KA713_20065).
  Itaconate <=> Itaconyl-CoA. ATP + Itaconate + CoA <=> ADP + Orthophosphate + Itaconyl-CoA (R02404, EC 6.2.1.5). Catalysed by succinyl-CoA synthetase alpha subunit: sucD (KA713_18260); succinyl-CoA synthetase beta subunit: sucC (KA713_20725).

This pathway is C5-Branched dibasic acid metabolism - Chryseotalea sp. WA131a.
KEGG pathway chrw00660
Class: Metabolism > Carbohydrate metabolism
